A KEGG organism pathway
Organism: Devosia salina (Prokaryotes > Bacteria > Alphaproteobacteria > Devosia)
Genes are placed on KEGG's reference pathway by orthology. The organism may not use every step.

Reaction sequence 1:
1. L-Glutamate => N-Acetyl-L-glutamate. Acetyl-CoA + L-Glutamate <=> CoA + N-Acetyl-L-glutamate (R00259, EC 2.3.1.1). Catalysed by glutamate N-acetyltransferase / amino-acid N-acetyltransferase: argJ (K1X15_17860).
2. N-Acetyl-L-glutamate => N-Acetyl-L-glutamate 5-phosphate. ATP + N-Acetyl-L-glutamate <=> ADP + N-Acetyl-L-glutamate 5-phosphate (R02649, EC 2.7.2.8). Catalysed by acetylglutamate kinase: argB (K1X15_16195).
3. N-Acetyl-L-glutamate 5-phosphate => N-Acetyl-L-glutamate 5-semialdehyde. N-Acetyl-L-glutamate 5-semialdehyde + Orthophosphate + NADP+ <=> N-Acetyl-L-glutamate 5-phosphate + NADPH + H+ (R03443, EC 1.2.1.38). Catalysed by N-acetyl-gamma-glutamyl-phosphate reductase: argC (K1X15_19555).
4. N-Acetyl-L-glutamate 5-semialdehyde => N-Acetylornithine. N-Acetylornithine + 2-Oxoglutarate <=> N-Acetyl-L-glutamate 5-semialdehyde + L-Glutamate (R02283, EC 2.6.1.11). Catalysed by acetylornithine/N-succinyldiaminopimelate aminotransferase: K1X15_01345.
5. N-Acetylornithine => L-Ornithine. N-Acetylornithine + H2O <=> Acetate + L-Ornithine (R00669, EC 3.5.1.16). Catalysed by acetylornithine deacetylase: K1X15_16925. Alternatively: N-Acetylornithine + L-Glutamate <=> L-Ornithine + N-Acetyl-L-glutamate (R02282, EC 2.3.1.35). Catalysed by glutamate N-acetyltransferase / amino-acid N-acetyltransferase: argJ.

Reaction sequence 2:
1. Carbamoyl phosphate + L-Ornithine => L-Citrulline. Carbamoyl phosphate + L-Ornithine <=> Orthophosphate + L-Citrulline (R01398, EC 2.1.3.3). Catalysed by ornithine carbamoyltransferase: argF (K1X15_01350).
2. L-Citrulline + L-Aspartate => N-(L-Arginino)succinate. ATP + L-Citrulline + L-Aspartate <=> AMP + Diphosphate + N-(L-Arginino)succinate (R01954, EC 6.3.4.5). Catalysed by argininosuccinate synthase: K1X15_19805.
3. N-(L-Arginino)succinate => L-Arginine + Fumarate. N-(L-Arginino)succinate <=> Fumarate + L-Arginine (R01086, EC 4.3.2.1). Catalysed by argininosuccinate lyase: argH (K1X15_18030).

Reaction sequence 3 (genes listed for only part of it):
1. Ammonia => L-Glutamine. ATP + L-Glutamate + Ammonia <=> ADP + Orthophosphate + L-Glutamine (R00253, EC 6.3.1.2). Catalysed by glutamine synthetase: glnA (K1X15_07775), K1X15_09825, K1X15_00150.
2. L-Glutamine => Carbamoyl phosphate. 2 ATP + L-Glutamine + HCO3- + H2O <=> 2 ADP + Orthophosphate + L-Glutamate + Carbamoyl phosphate (R00575, EC 6.3.5.5). Catalysed by carbamoyl-phosphate synthase large subunit: carB (K1X15_13985); carbamoyl-phosphate synthase small subunit: carA (K1X15_13825).
3. Carbamoyl phosphate => L-Citrulline. Reaction R01398 (argF), as in step 1 of reaction sequence 2.
4. L-Citrulline => N-(L-Arginino)succinate. Reaction R01954 (K1X15_19805), as in step 2 of reaction sequence 2.
5. N-(L-Arginino)succinate => L-Arginine. Reaction R01086 (argH), as in step 3 of reaction sequence 2.
6. L-Arginine => CO2 + Ammonia. Reaction R13308. No gene is listed for this step.

Further reactions:
- N-Acetyl-L-citrulline => L-Citrulline. N-Acetyl-L-citrulline + H2O <=> Acetate + L-Citrulline (R09107, EC 3.5.1.16). Catalysed by acetylornithine deacetylase: K1X15_16925.
- L-Arginine => L-Ornithine + Urea. L-Arginine + H2O <=> L-Ornithine + Urea (R00551, EC 3.5.3.1). Catalysed by arginase: rocF (K1X15_06560).
- L-Glutamate <=> Ammonia. L-Glutamate + NAD+ + H2O <=> 2-Oxoglutarate + Ammonia + NADH + H+ (R00243, EC 1.4.1.2). Catalysed by glutamate dehydrogenase: K1X15_05490.
- L-Glutamate <=> Ammonia. L-Glutamate + NADP+ + H2O <=> 2-Oxoglutarate + Ammonia + NADPH + H+ (R00248, EC 1.4.1.4). Catalysed by glutamate dehydrogenase (NADP+): K1X15_18895.
- L-Glutamine => Ammonia. L-Glutamine + H2O <=> L-Glutamate + Ammonia (R00256, EC 3.5.1.2, 6.3.5.5). Catalysed by carbamoyl-phosphate synthase large subunit: carB; carbamoyl-phosphate synthase small subunit: carA; phosphoribosylformylglycinamidine synthase subunit PurQ / glutaminase: purQ (K1X15_11220).
- Urea => Ammonia + HCO3-. Urea + 2 H2O <=> HCO3- + 2 Ammonia (R13420, EC 3.5.1.5). Catalysed by urease subunit alpha: ureC (K1X15_12500); urease subunit beta: K1X15_12490; urease subunit gamma: K1X15_12480.
- 2-Oxoglutarate => L-Glutamate. L-Aspartate + 2-Oxoglutarate <=> Oxaloacetate + L-Glutamate (R00355, EC 2.6.1.1). Catalysed by aspartate aminotransferase: K1X15_14080; aspartate aminotransferase: K1X15_02495.

This pathway is Arginine biosynthesis - Devosia salina.
KEGG pathway dsal00220
Class: Metabolism > Amino acid metabolism

Modules complete in this genome:
- Ornithine biosynthesis, glutamate => ornithine (M00028)
- Arginine biosynthesis, ornithine => arginine (M00844)
